Butanoate metabolism in Paenibacillus taiwanensis DSM 18679
Subsystem of EMBL GEMs Paenibacillus taiwanensis DSM 18679, a genome-scale metabolic model of Paenibacillus taiwanensis DSM 18679. It holds 3 reactions and 2 genes.
The model file names no subsystems; reactions are grouped by the subsystem or pathway that their identifiers have in BiGG, VMH, KEGG or MetaCyc, so a group may be only a fragment of its pathway.

1. Acetoin dehydrogenase (ACTD), EC 1.1.1.303
   NAD+ + R Acetoin → H+ + NADH + Diacetyl  (cytosol)
   Genes: WP_028543702.1

2. Acetoin dehydrogenase (ACTDa)
   NADP+ + R Acetoin → H+ + NADPH + Diacetyl  (cytosol)
   Genes: WP_028543702.1

3. HCO3 equilibration reaction (HCO3E), EC 4.2.1.1
   CO2 + H2O ⇌ H+ + Bicarbonate  (cytosol)
   Genes: WP_028546701.1 (can also be spontaneous)

Genes: WP_028543702.1, WP_028546701.1